# Ribosome biogenesis in eukaryotes - Halorussus salilacus
KEGG pathway hayc03008
Organism: Halorussus salilacus (Prokaryotes > Archaea > Methanobacteriota > Halorussus)
The steps and any description are KEGG's general ones. This genome's genes are matched to them by orthology.
Class: Genetic Information Processing > Translation

Ribosomes are the cellular factories responsible for making proteins. In eukaryotes, ribosome biogenesis involves the production and correct assembly of four rRNAs and about 80 ribosomal proteins. It requires hundreds of factors not present in the mature particle. In the absence of these proteins, ribosome biogenesis is stalled and cell growth is terminated even under optimal growth conditions. The primary pre-rRNA transcript is assembled into the 90S pre-ribosome, which contains both 40S and 60S assembly factors. Within this complex, the pre-rRNA is cleaved. pre-60S ribosomes are subjected to several sequential processing steps in the nucleoplasm involving numerous assembly intermediates before it is exported to the cytoplasm and matured into the 60S ribosomal subunit. The pre-40S ribosome is matured to the small ribosomal subunit in the cytoplasm by cleavage.

Genes:
* NGM10_14845: NOP58 family protein [K14564]
* NGM10_04775: RNA-protein complex protein Nop10 [K11130]
* NGM10_12745: ribonuclease P protein component 1 [K03538; EC 3.1.26.5]
* NGM10_14170: ribonuclease P [K03537; EC 3.1.26.5]
* NGM10_14155: ribonuclease P [K03539; EC 3.1.26.5]
* NGM10_06885: NOG1 family protein [K06943]
* NGM10_07825: NMD3-related protein [K07562]
* NGM10_07950: translation initiation factor IF-6 [K03264]
* NGM10_14355: ribosome assembly factor SBDS [K14574]
* NGM10_00830: AAA family ATPase [K18532; EC 2.7.4.3]
* NGM10_10225: serine protein kinase RIO [K07178; EC 2.7.11.1]
* NGM10_05910: serine/threonine-protein kinase RIO2 [K07179; EC 2.7.11.1]
